Organism: Salirhabdus euzebyi. Proteins placed by automatic annotation (unreviewed entries).

Sub-pathway: (S)-lactate from pyruvate
Step 1 of 1: L-lactate dehydrogenase (EC 1.1.1.27). Genes: ldh (HNQ94_000258, A0A841PSB7)
  (S)-lactate + NAD(+) = pyruvate + NADH + H(+) [RHEA:23444]

Pathway: pyruvate fermentation to lactate (fermentation) in Salirhabdus euzebyi.
